EMBL GEMs Nocardiopsis sinuspersici UTMC102: Glycine and Serine Metabolism
Organism: Nocardiopsis sinuspersici UTMC102
9 reactions and 12 genes.
The model file names no subsystems; reactions are grouped by the subsystem or pathway that their identifiers have in BiGG, VMH, KEGG or MetaCyc, so a group may be only a fragment of its pathway.

- Nicotinamide adenine dinucleotide phosphate + D-Serine <-> 2-Aminomalonate semialdehyde + H+ + Nicotinamide adenine dinucleotide phosphate - reduced in the cytosol. D-serine dehydrogenase, encoded by WP_077692162.1.
- Nicotinamide adenine dinucleotide phosphate + L-Serine <-> 2-Aminomalonate semialdehyde + H+ + Nicotinamide adenine dinucleotide phosphate - reduced in the cytosol. L-serine dehydrogenase (EC 1.1.1.276), encoded by WP_077692162.1.
- ATP + (R)-Glycerate -> D-Glycerate 2-phosphate + ADP + H+ in the cytosol. Glycerate kinase (EC 2.7.1.31), encoded by WP_077689572.1.
- 3-Phospho-D-glycerate + Nicotinamide adenine dinucleotide -> 3-Phosphohydroxypyruvate + H+ + Nicotinamide adenine dinucleotide - reduced in the cytosol. Phosphoglycerate dehydrogenase (EC 1.1.1.95), encoded by WP_077688896.1 or WP_077690231.1.
- 3-Phosphohydroxypyruvate + L-Glutamate -> 2-Oxoglutarate + O-Phospho-L-serine in the cytosol. Phosphoserine transaminase (EC 2.6.1.52), encoded by WP_077692109.1.
- H2O + O-Phospho-L-serine -> Phosphate + L-Serine in the cytosol. Phosphoserine phosphatase (L-serine) (EC 3.1.3.3), encoded by WP_077691832.1 or WP_077692229.1 or WP_077692460.1.
- L-Serine + 5,6,7,8-Tetrahydrofolate <-> Glycine + H2O + 5,10-Methylenetetrahydrofolate in the cytosol. Glycine hydroxymethyltransferase, reversible (EC 2.1.2.1), encoded by WP_077689125.1.
- L-Serine -> Ammonium + Pyruvate in the cytosol. L-serine deaminase (EC 4.3.1.19), encoded by WP_077689124.1 or WP_077690476.1.
- Nicotinamide adenine dinucleotide + L-Threonine -> L-2-Amino-3-oxobutanoate + H+ + Nicotinamide adenine dinucleotide - reduced in the cytosol. L-threonine dehydrogenase (EC 1.1.1.103), encoded by WP_077691947.1.

Genes: WP_077692162.1, WP_077689125.1, WP_077689572.1, WP_077688896.1, WP_077690231.1, WP_077692109.1, WP_077691832.1, WP_077692229.1, WP_077692460.1, WP_077689124.1, WP_077690476.1, WP_077691947.1